One subsystem of EMBL GEMs Chryseobacterium vrystaatense LMG 22846, a genome-scale metabolic model of Chryseobacterium vrystaatense LMG 22846: 3 reactions and 2 genes.
The model file names no subsystems; reactions are grouped by the subsystem or pathway that their identifiers have in BiGG, VMH, KEGG or MetaCyc, so a group may be only a fragment of its pathway.

1. Adenosine 5'-phosphosulfate reductase;, EC 1.8.4.10
   Adenosine 5'-phosphosulfate + Reduced thioredoxin => AMP + 2 H+ + Sulfite + Oxidized thioredoxin  (cytosol)
   Genes: WP_034739565.1

2. FMNH2 dependent monooxygenase
   Reduced FMN + O2 + Taurine => Aminoacetaldehyde + FMN + H+ + H2O + Sulfite  (cytosol)

3. Aminoacetaldehyde oxidation
   Aminoacetaldehyde + H2O + NAD+ => Glycine + 2 H+ + NADH  (cytosol)
   Genes: WP_034745745.1

Genes: WP_034745745.1, WP_034739565.1

Subsystem: Sulfur metabolism